Tcea2
Organism: Mus musculus (translated from human by orthology)
Evidence: text mining, prediction, high-throughput screens or automatic expansion of pathway diagrams; not curated as such by hand
Identifier: Q9QVN7
Protein name: Transcription elongation factor A protein 2

Text-mined or predicted regulation:
- Transcription factors without a cited paper, each regulates transcription of Tcea2: Arid2, Bhlhe40, Cebpd, Etv4, Hbp1, Irf2, Kdm5b, Klf13, Maf, Maz, Mbd1, Mbd3, Mynn, Neurod1, Nr2f6, Prdm14, Srebf1, Srebf2, Tbp, Tfap4, Zbtb7a, Zeb1, Zhx1, Zhx2, Zkscan1 [ReMap, DoRothEA confidence D]; Ctcf, Ets1 [ENCODE-proximal, PAZAR, DoRothEA confidence D]; E2f4, Egr1, Esr1, Foxa1, Foxp1, Hnf4a, Stat1, Tfap2c, Znf263 [PAZAR, DoRothEA confidence D]; Ebf1, Ep300, Esrra, Rad21 [ENCODE-proximal]; Hnf4g [ENCODE-proximal, ReMap, DoRothEA confidence D]; Klf1 [JASPAR, ReMap, DoRothEA confidence C]; Rxra [HOCOMOCO, ReMap, DoRothEA confidence C]; Six5, Usf2 [ARACNe-GTEx, ReMap, DoRothEA confidence C]